# Galactose metabolism - Methylorubrum zatmanii
KEGG pathway mza00052
Organism: Methylorubrum zatmanii (Prokaryotes > Bacteria > Alphaproteobacteria > Methylorubrum)
The steps and any description are KEGG's general ones. This genome's genes are matched to them by orthology.
Class: Metabolism > Carbohydrate metabolism

[Galactose degradation, Leloir pathway, galactose => alpha-D-glucose-1P (module M00632, partly present)]
(1) D-Galactose <=> alpha-D-Galactose (R10619, EC 5.1.3.3). Catalysed by aldose 1-epimerase: B2G69_21930.
(2) alpha-D-Galactose => alpha-D-Galactose 1-phosphate. Reaction R01092. No gene is listed for this step.
(3) alpha-D-Galactose 1-phosphate + UDP-glucose <=> UDP-alpha-D-galactose + D-Glucose 1-phosphate. Reaction R00955. No gene is listed for this step.
(4) UDP-alpha-D-galactose <=> UDP-glucose. UDP-glucose <=> UDP-alpha-D-galactose (R00291, EC 5.1.3.2). Catalysed by UDP-glucose 4-epimerase: B2G69_23920.

[Further reactions]
* D-Galactose => D-Galactonate. D-Galactose + Oxygen + H2O <=> D-Galactonate + Hydrogen peroxide (R01098, EC 1.1.3.9). Catalysed by galactose oxidase: B2G69_13325.
* alpha-D-Glucose <=> alpha-D-Glucose 6-phosphate. ATP + alpha-D-Glucose <=> ADP + alpha-D-Glucose 6-phosphate (R01786, EC 2.7.1.2). Catalysed by glucokinase: B2G69_03970.
* Sucrose => D-Glucose + D-Fructose. Sucrose + H2O <=> D-Fructose + D-Glucose (R00801, EC 3.2.1.20). Catalysed by alpha-glucosidase: B2G69_17595.
* D-Glucose 1-phosphate <=> UDP-glucose. UTP + D-Glucose 1-phosphate <=> Diphosphate + UDP-glucose (R00289, EC 2.7.7.9). Catalysed by UTP--glucose-1-phosphate uridylyltransferase: B2G69_23925.
* D-Glucose 1-phosphate <=> alpha-D-Glucose 6-phosphate (R00959, EC 5.4.2.2). Catalysed by phosphomannomutase / phosphoglucomutase: B2G69_02535.
